Pathway: Arabinogalactan biosynthesis - Mycobacterium - Chryseobacterium capnotolerans
KEGG pathway ccao00572
Organism: Chryseobacterium capnotolerans (Prokaryotes > Bacteria > Bacteroidota > Chryseobacterium)
Genes are placed on KEGG's reference pathway by orthology. The organism may not use every step.
Class: Metabolism > Glycan biosynthesis and metabolism

[Reactions]
Decaprenol phosphate + UDP-N-acetyl-D-glucosamine => GlcNAc-pyrophosphoryldecaprenol. UDP-N-acetyl-D-glucosamine + Decaprenol phosphate <=> UMP + GlcNAc-pyrophosphoryldecaprenol (R12075, EC 2.7.8.35). Catalysed by UDP-GlcNAc:undecaprenyl-phosphate/decaprenyl-phosphate GlcNAc-1-phosphate transferase: H5J24_09485, H5J24_24630.
GlcNAc-pyrophosphoryldecaprenol + dTDP-L-rhamnose => Rhamnosyl-N-acetyl-glucosaminyl-decaprenyl diphosphate. dTDP-L-rhamnose + GlcNAc-pyrophosphoryldecaprenol <=> dTDP + Rhamnosyl-N-acetyl-glucosaminyl-decaprenyl diphosphate (R12077, EC 2.4.1.289). Catalysed by N-acetylglucosaminyl-diphospho-decaprenol L-rhamnosyltransferase: H5J24_20865.
